# DNA damage response > nucleotide excision repair (NER) > multi-functional TFIIh complex > core module > subunit TFB4

Organism: Solanum tuberosum
Source: MapMan bin assignment (PLAZA 5.0)

Genes assigned to this bin (1):
- LOC102595318 (general transcription factor IIH subunit 3)

Identifier: 14.6.3.2.6
Parent bin: DNA damage response > nucleotide excision repair (NER) > multi-functional TFIIh complex > core module
